Organism: Methanolacinia petrolearia DSM 11571. Proteins placed by automatic annotation (unreviewed entries).

Sub-pathway: dUMP from dCTP
Step 1 of 1: dCTP deaminase (dUMP-forming) (EC 3.5.4.30). Genes: dcd (Mpet_1945, E1RJ26)
  dCTP + 2 H2O = dUMP + NH4(+) + diphosphate [RHEA:19205]

Pathway: dUMP biosynthesis (pyrimidine metabolism) in Methanolacinia petrolearia DSM 11571.
